Amino acids and related molecules in Micromonospora peucetia DSM 43363
Subsystem of EMBL GEMs Micromonospora peucetia DSM 43363, a genome-scale metabolic model of Micromonospora peucetia DSM 43363. It holds 9 reactions and 7 genes.
The model file names no subsystems; reactions are grouped by the subsystem or pathway that their identifiers have in BiGG, VMH, KEGG or MetaCyc, so a group may be only a fragment of its pathway.

reaction | equation | compartment | EC | gene rule | PMID
Arginase | L-Arginine + H2O → Urea + L Ornithine | cytosol | 3.5.3.1 | WP_091635170.1 | -
Ornithine carbamoyltransferase | Carbamoyl phosphate + L Ornithine ⇌ L-Citrulline + H+ + Phosphate | cytosol | 2.1.3.3 | WP_091630294.1 | -
Ornithine transaminase | 2-Oxoglutarate + L Ornithine → L-Glutamate + L-Glutamate 5-semialdehyde | cytosol | 2.6.1.13 | WP_091635124.1 | -
D alanyl aminopeptidase | D-Alanyl-D-alanine + H2O → 2 D-Alanine | extracellular space | 3.4.13.22 | WP_091630949.1 | -
Dihydroxy acid dehydratase  2 3 dihydroxy 3 methylpentanoate | (R)-2,3-Dihydroxy-3-methylpentanoate → H2O + R 2 Oxo 3 methylpentanoate | cytosol | - | - | -
Isoleucine dehydrogenase | H2O + L-Isoleucine + NAD+ ⇌ H+ + NADH + Ammonium + R 2 Oxo 3 methylpentanoate | cytosol | 1.4.1.20, 1.4.1.9 | WP_091624715.1 | -
Imidazolonepropionase | H2O + 4-Imidazolone-5-propanoate → N-Formimidoyl-L-glutamate | cytosol | 3.5.2, 3.5.2.7 | WP_091621828.1 | -
5 deoxyribos 5 ylhomocysteinase | H2O + S-Ribosyl-L-homocysteine → L-Homocysteine + D-Ribose | cytosol | 4.4.1.21 | - | -
Tryptophanase  L cysteine | L-Cysteine + H2O → H+ + Hydrogen sulfide + Ammonium + Pyruvate | cytosol | 4.4.1.1, 4.4.1.28, 4.4.1.8 | WP_091630409.1 | -

Genes: WP_091635170.1, WP_091630949.1, WP_091624715.1, WP_091621828.1, WP_091630294.1, WP_091635124.1, WP_091630409.1